(S)-3-hydroxy-3-methylglutaryl-CoA degradation in Pedionomus torquatus

Class: Metabolic intermediate metabolism. Proteins placed by automatic annotation (unreviewed entries).

Sub-pathway: acetoacetate from (S)-3-hydroxy-3-methylglutaryl-CoA
Step 1 of 1: hydroxymethylglutaryl-CoA lyase (EC 4.1.3.4). Genes: Hmgcl (PEDTOR_R04744, A0A7K6N399)
  (3S)-3-hydroxy-3-methylglutaryl-CoA = acetoacetate + acetyl-CoA [RHEA:24404]
